L-threonine biosynthesis in Aquisalinus flavus

Class: Amino-acid biosynthesis. Proteins placed by automatic annotation (unreviewed entries).

Sub-pathway: L-threonine from L-aspartate
Step 1 of 5: aspartate kinase (EC 2.7.2.4). Genes: GCM10011342_11720 (A0A8J2V2K7)
  L-aspartate + ATP = 4-phospho-L-aspartate + ADP [RHEA:23776]
Step 2 of 5: aspartate-semialdehyde dehydrogenase (EC 1.2.1.11). Genes: asd (GCM10011342_17140, A0A8J2V1L6)
  L-aspartate 4-semialdehyde + phosphate + NADP(+) = 4-phospho-L-aspartate + NADPH + H(+) [RHEA:24284]
Step 4 of 5: homoserine kinase (EC 2.7.1.39). Genes: thrB (GCM10011342_19250, A0A8J2Y5A1)
  L-homoserine + ATP = O-phospho-L-homoserine + ADP + H(+) [RHEA:13985]
Step 5 of 5: threonine synthase (EC 4.2.3.1). Genes: thrC (GCM10011342_03050, A0A8J2Y4M5)
  O-phospho-L-homoserine + H2O = L-threonine + phosphate [RHEA:10840]

Not placed at a step:
Other members. Genes: GCM10011342_10260 (A0A8J2Y6H7)
